Organism: Nocardioides marmorisolisilvae. Proteins placed by automatic annotation (unreviewed entries).

Sub-pathway: GMP from XMP (L-Gln route)
Step 1 of 1: GMP synthase (glutamine-hydrolyzing) (EC 6.3.5.2). Genes: guaA (EFL95_04415, A0A3N0DRU3)
  XMP + L-glutamine + ATP + H2O = GMP + L-glutamate + AMP + diphosphate + 2 H(+) [RHEA:11680]

Pathway: GMP biosynthesis (purine metabolism) in Nocardioides marmorisolisilvae.
